Organism: Desulfovibrio piger. Proteins placed by automatic annotation (unreviewed entries).

Member: ribonucleoside-diphosphate reductase (EC 1.17.4.1). Genes: DESPIGER_2334 (A0A1K1LHG2)
  a 2'-deoxyribonucleoside 5'-diphosphate + [thioredoxin]-disulfide + H2O = a ribonucleoside 5'-diphosphate + [thioredoxin]-dithiol [RHEA:23252]

Pathway: DNA replication (genetic information processing) in Desulfovibrio piger.
